Phosphatidylethanolamine biosynthesis in Achromobacter anxifer

Class: Phospholipid metabolism. Proteins placed by automatic annotation (unreviewed entries).

Sub-pathway: phosphatidylethanolamine from CDP-diacylglycerol
Step 2 of 2: phosphatidylserine decarboxylase (EC 4.1.1.65). Genes: psd_1 (LMG26858_00781, A0A6S7C4R6), psd_2 (LMG26858_02785, A0A6S7DVL4)
  a 1,2-diacyl-sn-glycero-3-phospho-L-serine + H(+) = a 1,2-diacyl-sn-glycero-3-phosphoethanolamine + CO2 [RHEA:20828]
